Pathway: Pyruvate metabolism - Anarhichas minor (spotted wolffish)
KEGG pathway amir00620
Organism: Anarhichas minor (spotted wolffish) (Eukaryotes > Animals > Fishes > other Teleostei)
The steps and any description are KEGG's general ones. This genome's genes are matched to them by orthology.
Only part of this genome's gene assignments is listed here.
Class: Metabolism > Carbohydrate metabolism

[Reactions]
- Pyruvate + Thiamin diphosphate => 2-(alpha-Hydroxyethyl)thiamine diphosphate. Pyruvate + Thiamin diphosphate <=> 2-(alpha-Hydroxyethyl)thiamine diphosphate + CO2 (R00014, EC 1.2.4.1). Catalysed by pyruvate dehydrogenase E1 component subunit beta: pdhb (142954907).
- 2-(alpha-Hydroxyethyl)thiamine diphosphate + Enzyme N6-(lipoyl)lysine <=> [Dihydrolipoyllysine-residue acetyltransferase] S-acetyldihydrolipoyllysine + Thiamin diphosphate (R03270, EC 1.2.4.1). Catalysed by pyruvate dehydrogenase E1 component subunit beta: pdhb.
- [Dihydrolipoyllysine-residue acetyltransferase] S-acetyldihydrolipoyllysine <=> Acetyl-CoA + Enzyme N6-(dihydrolipoyl)lysine. Acetyl-CoA + Enzyme N6-(dihydrolipoyl)lysine <=> CoA + [Dihydrolipoyllysine-residue acetyltransferase] S-acetyldihydrolipoyllysine (R02569, EC 2.3.1.12). Catalysed by pyruvate dehydrogenase E2 component (dihydrolipoyllysine-residue acetyltransferase): dlat (142960371).
- Enzyme N6-(dihydrolipoyl)lysine <=> Enzyme N6-(lipoyl)lysine. Enzyme N6-(dihydrolipoyl)lysine + NAD+ <=> Enzyme N6-(lipoyl)lysine + NADH + H+ (R07618, EC 1.8.1.4). Catalysed by dihydrolipoyl dehydrogenase: dld (142943624).
- Oxaloacetate <=> (S)-Malate. (S)-Malate + NAD+ <=> Oxaloacetate + NADH + H+ (R00342, EC 1.1.1.37). Catalysed by malate dehydrogenase: mdh2 (142938131).
- Phosphoenolpyruvate => Pyruvate. ATP + Pyruvate <=> ADP + Phosphoenolpyruvate (R00200, EC 2.7.1.40). Catalysed by pyruvate kinase: pkma (142933570), pkmb (142948062).
- Acetate <=> Acetyl adenylate. ATP + Acetate <=> Diphosphate + Acetyl adenylate (R00316, EC 6.2.1.1). Catalysed by acetyl-CoA synthetase: acss1 (142941519), acss2 (142955356).
- Acetyl adenylate <=> Acetyl-CoA. Acetyl adenylate + CoA <=> AMP + Acetyl-CoA (R00236, EC 6.2.1.1). Catalysed by acetyl-CoA synthetase: acss1, acss2.
- Acetyl-CoA => Malonyl-CoA. ATP + Acetyl-CoA + HCO3- <=> ADP + Orthophosphate + Malonyl-CoA (R00742, EC 6.4.1.2). Catalysed by acetyl-CoA carboxylase / biotin carboxylase 2: acacb (142957265); acetyl-CoA carboxylase / biotin carboxylase 1: acaca (142959768).
- (R)-Lactate => Pyruvate. (R)-Lactate + 2 Ferricytochrome c <=> Pyruvate + 2 Ferrocytochrome c + 2 H+ (R00197, EC 1.1.2.4). Catalysed by D-lactate dehydrogenase (cytochrome): ldhd (142931397).
- Phosphoenolpyruvate => Pyruvate. Nucleoside triphosphate + Pyruvate <=> NDP + Phosphoenolpyruvate (R02320, EC 2.7.1.40). Catalysed by pyruvate kinase: pkma, pkmb.
- (S)-Malate <=> Fumarate. (S)-Malate <=> Fumarate + H2O (R01082, EC 4.2.1.2). Catalysed by fumarate hydratase, class II: fh (142946508).
- (S)-Lactate <=> Pyruvate. (S)-Lactate + NAD+ <=> Pyruvate + NADH + H+ (R00703, EC 1.1.1.27). Catalysed by L-lactate dehydrogenase: ldhba (142931915), ldha (142947328), ldhbb (142947643).
- Ethanol <=> Acetaldehyde. Ethanol + NADP+ <=> Acetaldehyde + NADPH + H+ (R00746, EC 1.1.1.2). Catalysed by alcohol dehydrogenase (NADP+): akr1a1a (142957189), akr1a1b (142967866).
- Acetaldehyde <=> Acetate. Acetaldehyde + NAD+ + H2O <=> Acetate + NADH + H+ (R00710, EC 1.2.1.3). Catalysed by aldehyde dehydrogenase family 9 member A1: aldh9a1b (142955907), aldh9a1a.1 (142967872).
- (R)-S-Lactoylglutathione => (R)-Lactate. (R)-S-Lactoylglutathione + H2O <=> Glutathione + (R)-Lactate (R01736, EC 3.1.2.6). Catalysed by hydroxyacylglutathione hydrolase: hagh (142944872).
- (R)-Lactaldehyde <=> Methylglyoxal. (R)-Lactaldehyde + NAD+ <=> Methylglyoxal + NADH + H+ (R02527, EC 1.1.1.79). Catalysed by glyoxylate/hydroxypyruvate reductase: grhprb (142948195), grhpra (142962419).
- (R)-S-Lactoylglutathione <=> Methylglyoxal. (R)-S-Lactoylglutathione <=> Glutathione + Methylglyoxal (R02530, EC 4.4.1.5). Catalysed by lactoylglutathione lyase: glo1 (142933724), 142941001.
